ABC transporters - Streptococcus vestibularis
KEGG pathway svb02010
Organism: Streptococcus vestibularis (Prokaryotes > Bacteria > Bacilli > Streptococcus)
The steps and any description are KEGG's general ones. This genome's genes are matched to them by orthology.
Class: Environmental Information Processing > Membrane transport

[Interactions and regulation (reference wiring, genes placed by orthology)]
- Orthophosphate is linked to the complex of pstB_1/pstB_2 + pstA + pstC + pstS (relation type not given).
- L-Glutamine is linked to the complex of glnQ_2 + gnlP (relation type not given).
- L-Aspartate/L-Glutamate/L-Glutamine is linked to the complex of peb1A_1/peb1A_2 + yecS_3 group (yecS_3, tcyB_1, yecS_4, tcyB_2) + artM_3/artM_4 (relation type not given).
- Spermidine/Putrescine is linked to the complex of potA_2 + potB + potC + potD (relation type not given).
- L-Cystine is linked to the complex of tcyN + yxeN + yxeM/tcyA (relation type not given).
- L-Arginine/L-Lysine/L-Histidine is linked to the complex of artP_2/artP_3/artP_4 + yecS_1 + artM_2 (relation type not given).
- Maltose/Maltodextrin is linked to msmX (relation type not given).
- Betaine/Choline/L-Proline is linked to the complex of proV + proWX (relation type not given).
- Galactose oligosaccharide/Cyclomaltodextrin/Maltodextrin is linked to the complex of msmX + malG + malF + malE (relation type not given).
- L-Lysine is linked to the complex of artM_1 + glnP (relation type not given).
- L-Valine/L-Leucine/L-Isoleucine is linked to the complex of livF + livG + livM + livH + livK (relation type not given).
- Bacitracin is linked to the complex of lolD_1 + NCTC12167_01270 [braE] (relation type not given).
- Melibiose/Raffinose/Isomaltotriose is linked to msmX (relation type not given).
- Mannitol/D-Sorbitol is linked to msmX (relation type not given).
- D-Methionine is linked to the complex of metN + metI + metQ (relation type not given).
- Sucrose/Maltose/alpha,alpha-Trehalose is linked to msmX (relation type not given).
- Oligopeptide is linked to the complex of gsiA_2/amiF1 + gsiA_1/gsiA_3 + oppC_1/oppC_2 + oppB/gsiC + oppA/amiA_1/amiA_2 (relation type not given).
- Cellobiose is linked to msmX (relation type not given).
- alpha-1,5-L-Arabinobiose/alpha-1,5-L-Arabinotriose/alpha-1,5-L-Arabinotetraose is linked to msmX (relation type not given).
- Chitobiose is linked to msmX (relation type not given).
- D-Glucose/D-Mannose is linked to msmX (relation type not given).
- Adenosine/Inosine/Uridine is linked to the complex of tmpC + NCTC12167_00825 [nupC] + mglA + NCTC12167_00824 [nupB] (relation type not given).
- Zinc cation is linked to the complex of znuC + adcB + znuA (relation type not given).
- Manganese/Zinc cation is linked to the complex of sitB + mtsC + psaA (relation type not given).
- Cobalt ion is linked to the complex of ureQ + ureM + ureO (relation type not given).
- Nickel is linked to the complex of ureQ + ureM + ureO (relation type not given).
- Biotin is linked to bioY1 (relation type not given).
- Biotin is linked to the complex of cbiQ/ecfT_1/ecfT_2 + ecfA1_1/cbiO_2 + bioY1 + ecfA1_2/cbiO_1 (relation type not given).

[Genes]
- potD (NCTC12167_01462): spermidine/putrescine ABC transporter periplasmic protein [K11069]
- potC (NCTC12167_01463): spermidine/putrescine ABC transporter permease [K11070]
- potB (NCTC12167_01464): spermidine/putrescine ABC transporter permease [K11071]
- potA_2 (NCTC12167_01465): putrescine/spermidine ABC transporter ATP-binding protein [K11072; EC 7.6.2.11]
- proWX (NCTC12167_00915): ABC transporter permease [K05845, K05846]
- proV (NCTC12167_00914): choline transporter [K05847; EC 7.6.2.9]
- msmX (NCTC12167_00989): multiple sugar-binding transport ATP-binding protein MsmK [K10112; EC 7.5.2.-]
- malE (NCTC12167_00986): maltose/maltodextrin-binding protein [K15770]
- malF (NCTC12167_00987): fructose-bisphosphate aldolase [K15771]
- malG (NCTC12167_00988): maltose transport system permease MalG [K15772]
- tmpC (NCTC12167_00822): ABC-type transport system, periplasmic component/surface lipoprotein [K07335]
- NCTC12167_00824: sugar ABC transporter permease [K23535]
- NCTC12167_00825: ABC transporter sugar permease protein [K23536]
- mglA (NCTC12167_00823): putative ribose/galactose/methyl galactoside import ATP-binding protein [K23537]
- pstS (NCTC12167_00970): phosphate ABC transporter substrate-binding protein [K02040]
- pstC (NCTC12167_00971): phosphate ABC transporter permease PstC [K02037]
- pstA (NCTC12167_00972): phosphate ABC transporter permease PstA [K02038]
- pstB_1 (NCTC12167_00973): phosphate ABC transporter ATP-binding protein [K02036; EC 7.3.2.1]
- pstB_2 (NCTC12167_00974): phosphate ABC transporter ATP-binding protein [K02036; EC 7.3.2.1]
- gnlP (NCTC12167_01435): glutamine ABC transporter permease [K10036, K10037]
- glnQ_2 (NCTC12167_01436): glutamine transport ATP-binding protein GlnQ [K10038; EC 7.4.2.1]
- peb1A_1 (NCTC12167_01079): putative major cell-binding factor [K10039]
- peb1A_2 (NCTC12167_01083): polar amino acid ABC uptake transporter substrate binding protein [K10039]
- yecS_3 (NCTC12167_01080): amino acid ABC transporter permease [K10040]
- tcyB_1 (NCTC12167_01081): amino acid ABC transporter permease [K10040]
- yecS_4 (NCTC12167_01084): amino acid ABC transporter permease [K10040]
- tcyB_2 (NCTC12167_01085): amino acid ABC transporter permease [K10040]
- artM_3 (NCTC12167_01078): glutamine transport ATP-binding protein GlnQ [K10041; EC 7.4.2.1]
- artM_4 (NCTC12167_01082): glutamine transport ATP-binding protein GlnQ [K10041; EC 7.4.2.1]
- yxeM (NCTC12167_00326): ABC-type amino acid transport/periplasmic component/domain protein [K02424]
- tcyA (NCTC12167_01608): polar amino acid ABC uptake transporter substrate binding protein [K02424]
- yxeN (NCTC12167_01607): polar amino acid ABC uptake transporter membrane-spanning protein [K10009]
- tcyN (NCTC12167_01606): ABC transporter ATP-binding protein [K10010; EC 7.4.2.1]
- artP_2 (NCTC12167_01426): polar amino acid ABC uptake transporter substrate binding protein [K23059]
- artP_3 (NCTC12167_01428): amino acid ABC transporter/signal transduction system periplasmic protein [K23059]
- artP_4 (NCTC12167_01429): ABC transporter substrate-binding protein [K23059]
- yecS_1 (NCTC12167_00638): ABC-type amino acid transport system, permease component [K17077]
- artM_2 (NCTC12167_00639): glutamine transport ATP-binding protein GlnQ [K23060; EC 7.4.2.1]
- glnP (NCTC12167_00202): amino acid ABC transporter substrate-binding protein [K17073]
- artM_1 (NCTC12167_00201): arginine ABC transporter ATP-binding protein [K17076]
- livK (NCTC12167_00384): branched-chain amino acid ABC transporter substrate-binding protein [K01999]
- livH (NCTC12167_00385): branched-chain amino acid ABC transporter permease [K01997]
- livM (NCTC12167_00386): branched-chain amino acid ABC transporter permease [K01998]
- livG (NCTC12167_00387): branched-chain amino acid ABC transporter ATPase [K01995]
- livF (NCTC12167_00388): high-affinity branched-chain amino acid transport ATP-binding protein livF [K01996]
- metQ (NCTC12167_00327): metal ion ABC transporter substrate-binding protein/surface antigen [K02073]
- metI (NCTC12167_00330): ABC-type metal ion transport system permease [K02072]
- metN (NCTC12167_00329): methionine import ATP-binding protein MetN [K02071]
- oppA (NCTC12167_00212): oligopeptide-binding protein precursor [K15580]
- amiA_1 (NCTC12167_01395): ABC-type oligopeptide transport system, periplasmic component [K15580]
- amiA_2 (NCTC12167_01759): oligopeptide binding protein 3 [K15580]
- oppB (NCTC12167_00213): oligopeptide transport system permease OppB [K15581]
- gsiC (NCTC12167_01394): oligopeptide ABC uptake transporter membrane-binding protein [K15581]
- oppC_1 (NCTC12167_00214): oligopeptide transport system permease [K15582]
- oppC_2 (NCTC12167_01393): ABC transporter permease [K15582]
- gsiA_1 (NCTC12167_00215): oligopeptide ABC transporter ATP-binding protein [K15583]
- gsiA_3 (NCTC12167_01392): dipeptide/oligopeptide/nickel ABC transporter ATPase [K15583]
- gsiA_2 (NCTC12167_00216): oligopeptidepermease [K10823]
- amiF1 (NCTC12167_01391): oligopeptide ABC uptake transporter ATP-binding protein [K10823]
- znuA (NCTC12167_00848): zinc-binding lipoprotein AdcA [K09815]
- adcB (NCTC12167_00222): zinc ABC transporter permease [K09816]
- znuC (NCTC12167_00221): ABC transporter ATP-binding protein [K09817; EC 7.2.2.20]
- psaA (NCTC12167_01700): zinc/manganese ABC transporter binding protein [K19971]
- mtsC (NCTC12167_01701): metal ABC transporter membrane protein [K19972]
- sitB (NCTC12167_01702): iron ABC transporter ATP-binding protein [K10830; EC 7.2.2.5]
- ureM (NCTC12167_00323): nickel permease [K02007]
- ureQ (NCTC12167_00324): nickel permease [K02008]
- ureO (NCTC12167_00325): nickel transport ATP-binding protein [K02006]
- bioY1 (NCTC12167_00725): biotin synthase [K03523]
- cbiQ (NCTC12167_00336): ABC transporter permease [K16785]
- ecfT_1 (NCTC12167_00918): ABC transporter permease [K16785]
- ecfT_2 (NCTC12167_01940): cobalt ABC transporter permease CbiQ-like protein [K16785]
- ecfA1_1 (NCTC12167_00919): ABC transporter ATP-binding protein [K16786; EC 7.-.-.-]
- cbiO_2 (NCTC12167_01942): cobalt import ATP-binding protein CbiO 2 [K16786; EC 7.-.-.-]
- ecfA1_2 (NCTC12167_00920): cobalt transport ATP-binding protein [K16787; EC 7.-.-.-]
- cbiO_1 (NCTC12167_01941): cobalt import ATP-binding protein CbiO 1 [K16787; EC 7.-.-.-]
- nisE (NCTC12167_00894): nisE [K20491]
- nisG (NCTC12167_00895): nisG [K20492]
- srtF_1 (NCTC12167_00893): lantibiotic transport ATP-binding protein srtF [K20490]
- NCTC12167_01270: antimicrobial peptide ABC transporter permease [K19084]
- lolD_1 (NCTC12167_01271): putative bacteriocin ABC transporter [K19083]
- ftsX (NCTC12167_01062): cell division ABC transporter permease [K09811]
- ftsE (NCTC12167_01063): cell division ATP-binding protein [K09812]
- yheI (NCTC12167_01625): ABC transporter ATP-binding protein [K18889]
- mdlB (NCTC12167_01624): multidrug resistance-like ATP-binding protein mdlB [K18890]
- lmrA (NCTC12167_01806): multidrug ABC transporter ATPase and permease [K18104; EC 7.6.2.2]
- NCTC12167_00474: ABC transporter ATP-binding protein [K18887]
- msbA_1 (NCTC12167_00580): multidrug ABC transporter ATPase/permease [K18887]
- msbA_2 (NCTC12167_00798): multidrug ABC transporter ATPase/permease [K18887]
- yfiB (NCTC12167_01354): ABC transporter ATP-binding protein yfiB [K18887]
- yheH_1 (NCTC12167_00475): ABC-type multidrug transport system, ATPase and permease component [K18888]
- NCTC12167_00581: ABC transport ATP-binding protein/permease [K18888]
- NCTC12167_00799: ABC transporter ATP-binding protein/permease [K18888]
- yheH_2 (NCTC12167_01353): ABC-type multidrug/protein/lipid transport system, ATPase component [K18888]
- comA (NCTC12167_00311): ABC transporter [K20344]
